Carbohydrate-active enzymes of one genome, by CAZy family (locus or protein name [GenBank protein]).
Glycoside Hydrolases (GH) in 37 proteins; GlycosylTransferases (GT) in 31 proteins; Carbohydrate Esterases (CE) in 3 proteins; Auxiliary Activitys (AA) in 1 proteins; Carbohydrate-Binding Modules (CBM) in 12 proteins

GH1
  MO978_13890 (LacG) [XGB72978.1]
  MO978_07450 [XGB70678.1]
  MO978_02360 [XGB72034.1]
  MO978_08390 [XGB70848.1]
  MO978_04065 [XGB72339.1]
  MO978_07300 [XGB70650.1]
  MO978_01085 [XGB71795.1]
GH2
  MO978_10375 [XGB72781.1]
GH3
  MO978_02555 [XGB72069.1]
GH13
  MO978_07470 [XGB70680.1]
  MO978_08440 [XGB72773.1]
  MO978_08430 [XGB70856.1]
  MO978_08425 [XGB70855.1]
  MO978_06175 [XGB70442.1]
GH18+CBM5
  MO978_10210 [XGB71189.1]
GH20
  MO978_07475 [XGB70681.1]
GH23
  MO978_03030 [XGB72143.1]
GH25
  MO978_05675 [XGB72646.1]
GH25+CBM13+CBM13
  MO978_01320 [XGB71839.1]
GH25+CBM50+CBM50
  MO978_06830 [XGB70564.1]
GH38
  MO978_07510 [XGB70686.1]
GH43+CBM91
  MO978_07545 [XGB70690.1]
GH65
  MO978_08420 [XGB70854.1]
  MO978_02425 [XGB72045.1]
GH73
  MO978_10020 [XGB71163.1]
  MO978_06745 [XGB70549.1]
GH73+CBM50+CBM50+CBM50
  MO978_02625 [XGB72083.1]
  MO978_01590 [XGB71891.1]
GH77
  MO978_03420 [XGB72216.1]
GH125
  MO978_07515 [XGB72767.1]
GH170
  MO978_01065 [XGB71791.1]
  MO978_05620 [XGB72635.1]
GHnc
  MO978_06865 [XGB70571.1]
  MO978_13425 [XGB73004.1]
GT2
  MO978_04335 [XGB72388.1]
  MO978_01260 [XGB71827.1]
  MO978_03340 [XGB72200.1]
  MO978_07280 [XGB70647.1]
  MO978_04965 [XGB72509.1]
  MO978_01270 [XGB71829.1]
  MO978_13225 [XGB72901.1]
  MO978_01250 [XGB71826.1]
  MO978_06255 [XGB72760.1]
  MO978_01265 [XGB71828.1]
  MO978_00575 [XGB71701.1]
  MO978_01215 [XGB71819.1]
  MO978_01290 [XGB71833.1]
GT4
  MO978_01230 [XGB71822.1]
  MO978_01210 [XGB71818.1]
  MO978_11500 [XGB71433.1]
  MO978_01240 [XGB71824.1]
  MO978_04570 [XGB72433.1]
  MO978_11495 [XGB71432.1]
  MO978_07270 (Asp1) [XGB70646.1]
  MO978_01295 [XGB71834.1]
GT5
  MO978_03435 (GlgA) [XGB72219.1]
GT28
  MO978_07970 (MurG) [XGB70769.1]
GT35
  MO978_03440 [XGB72220.1]
GT51
  MO978_11160 [XGB71369.1]
  MO978_02635 [XGB72742.1]
  MO978_02205 [XGB72004.1]
GT119
  MO978_04435 [XGB72408.1]
  MO978_04380 [XGB72397.1]
  MO978_03285 [XGB72189.1]
GTnc
  MO978_01245 [XGB71825.1]
CE4
  MO978_01650 [XGB71901.1]
  MO978_03345 [XGB72201.1]
CE9
  MO978_06615 (NagA) [XGB70523.1]
AA10
  MO978_10215 [XGB71190.1]
CBM32
  MO978_07460 (fragment) [XGB72766.1]
CBM34+GH13
  MO978_03445 [XGB72221.1]
  MO978_08445 [XGB70858.1]
CBM48+GH13
  MO978_00785 [XGB71740.1]
CBM50
  MO978_04545 [XGB72429.1]
  MO978_13125 [XGB72912.1]

Together, these records describe Lactococcus lactis FAM 17919.